Glycine, serine, alanine, and threonine metabolism in Streptomyces olivochromogenes DSM 40451
Subsystem of EMBL GEMs Streptomyces olivochromogenes DSM 40451, a genome-scale metabolic model of Streptomyces olivochromogenes DSM 40451. It holds 4 reactions and 6 genes.
The model file names no subsystems; reactions are grouped by the subsystem or pathway that their identifiers have in BiGG, VMH, KEGG or MetaCyc, so a group may be only a fragment of its pathway.

1. Glycine C acetyltransferase  irreversible, EC 2.3.1.37
   L-2-Amino-3-oxobutanoate + Coenzyme A -> Acetyl-CoA + Glycine  (cytosol)
   Genes: WP_067361206.1

2. HSDx, EC 1.1.1.3
   L-Homoserine + Nicotinamide adenine dinucleotide <-> L-Aspartate 4-semialdehyde + H+ + Nicotinamide adenine dinucleotide - reduced  (cytosol)
   Genes: WP_067369365.1

3. L-allo-Threonine Aldolase, EC 4.1.2.5
   L-Allo-threonine -> Acetaldehyde + Glycine  (cytosol)
   Genes: WP_067379567.1 or WP_079064946.1 or WP_079065258.1

4. Threonine aldolase, EC 4.1.2.5
   L-Threonine -> Acetaldehyde + Glycine  (cytosol)
   Genes: WP_067369009.1 or WP_067379567.1 or WP_079064946.1 or WP_079065258.1